UMP biosynthesis via salvage pathway in Phocoenobacter uteri

Class: Pyrimidine metabolism. Proteins placed by automatic annotation (unreviewed entries).

Sub-pathway: UMP from uridine
Step 1 of 1: uridine/cytidine kinase (EC 2.7.1.48). Genes: udk (NCTC12872_00234, A0A379C7T8)
  cytidine + ATP = CMP + ADP + H(+) [RHEA:24674]
  uridine + ATP = UMP + ADP + H(+) [RHEA:16825]

Sub-pathway: uracil from uridine (phosphorylase route)
Step 1 of 1: uridine phosphorylase (EC 2.4.2.3); pyrimidine-nucleoside phosphorylase (EC 2.4.2.2). Genes: udp (NCTC12872_01865, A0A379CDT2)
  uridine + phosphate = alpha-D-ribose 1-phosphate + uracil [RHEA:24388]

Sub-pathway: UMP from uracil
Step 1 of 1: uracil phosphoribosyltransferase (EC 2.4.2.9). Genes: upp (NCTC12872_00269, A0A379C9H6)
  UMP + diphosphate = 5-phospho-alpha-D-ribose 1-diphosphate + uracil [RHEA:13017]
